# Amino acid metabolism > biosynthesis > aspartate family > aspartate-derived amino acids > aspartate kinase

Organism: Helianthus annuus
Source: MapMan bin assignment (PLAZA 5.0)

Genes assigned to this bin (2):
- HanXRQChr07g0198021
- HanXRQChr17g0550991

Identifier: 4.1.2.2.1
Parent bin: Amino acid metabolism > biosynthesis > aspartate family > aspartate-derived amino acids
